One subsystem of EMBL GEMs Novosphingobium naphthalenivorans NBRC 102051, a genome-scale metabolic model of Novosphingobium naphthalenivorans NBRC 102051: 7 reactions and 13 genes.
The model file names no subsystems; reactions are grouped by the subsystem or pathway that their identifiers have in BiGG, VMH, KEGG or MetaCyc, so a group may be only a fragment of its pathway.

- L-Alanine ⇌ D-Alanine in the cytosol. Alanine racemase (EC 5.1.1.1), encoded by WP_067732112.1.
- D-Alanine + Flavin adenine dinucleotide oxidized + H2O → Flavin adenine dinucleotide reduced + Ammonium + Pyruvate in the cytosol. D-Amino acid dehydrogenase (EC 1.4.99.1), encoded by WP_067733878.1.
- 2-Oxoglutarate + L-Alanine ⇌ L-Glutamate + Pyruvate in the cytosol. L-alanine transaminase (EC 2.6.1.2), encoded by WP_067736824.1.
- 2-Oxoglutarate + L-Aspartate ⇌ L-Glutamate + Oxaloacetate in the cytosol. Aspartate transaminase (EC 2.6.1.1), encoded by WP_067732351.1 or WP_067732524.1 or WP_067734538.1.
- L-Asparagine + H2O → L-Aspartate + Ammonium in the cytosol. L-asparaginase (EC 3.5.1.38), encoded by WP_067734007.1 or WP_084385117.1.
- L-Aspartate + ATP + L-Glutamine + H2O → AMP + L-Asparagine + L-Glutamate + H+ + Diphosphate in the cytosol. Asparagine synthase (glutamine-hydrolysing) (EC 6.3.5.4), encoded by WP_067732569.1 or WP_067733983.1 or WP_067734346.1 or WP_084385016.1.
- L-Aspartate + H2O + O2 → Hydrogen peroxide + Ammonium + Oxaloacetate in the cytosol. L-aspartate oxidase (EC 1.4.3.2), encoded by WP_067735565.1.

Genes: WP_067732112.1, WP_067736824.1, WP_067734007.1, WP_084385117.1, WP_067732569.1, WP_067733983.1, WP_067734346.1, WP_084385016.1, WP_067735565.1, WP_067732351.1, WP_067732524.1, WP_067734538.1, WP_067733878.1

Subsystem: Alanine and Aspartate Metabolism